Organism: Methylocucumis oryzae. Proteins placed by automatic annotation (unreviewed entries).

Sub-pathway: glutathione from L-cysteine and L-glutamate
Step 2 of 2: glutathione synthase (EC 6.3.2.3). Genes: gshB (VZ94_08900, A0A0F3IJ66)
  gamma-L-glutamyl-L-cysteine + glycine + ATP = glutathione + ADP + phosphate + H(+) [RHEA:13557]

Pathway: glutathione biosynthesis (sulfur metabolism) in Methylocucumis oryzae.
